Regulon: MELO3C024327 targets
Species: Cucumis melo
Database: PlantRegMap
Method: promoter scan with the factor's binding motif, no further support

Genes with the motif in their promoter (1120):
MELO3C000078 MELO3C000112 MELO3C000125 MELO3C000170 MELO3C000174 MELO3C000202 MELO3C000212 MELO3C000250 MELO3C000251 MELO3C000313 MELO3C000381 MELO3C000385 MELO3C000422 MELO3C000424 MELO3C000437 MELO3C000464 MELO3C000548 MELO3C000549 MELO3C000602 MELO3C000680 MELO3C000776 MELO3C000788 MELO3C000811 MELO3C000815 MELO3C000824
MELO3C000863 MELO3C000883 MELO3C000907 MELO3C000943 MELO3C001017 MELO3C001022 MELO3C001086 MELO3C001095 MELO3C001097 MELO3C001099 MELO3C001120 MELO3C001137 MELO3C001143 MELO3C001149 MELO3C001195 MELO3C001221 MELO3C001230 MELO3C001236 MELO3C001238 MELO3C001280 MELO3C001283 MELO3C001289 MELO3C001297 MELO3C001302 MELO3C001304
MELO3C001314 MELO3C001318 MELO3C001329 MELO3C001359 MELO3C001389 MELO3C001391 MELO3C001395 MELO3C001401 MELO3C001435 MELO3C001447 MELO3C001453 MELO3C001459 MELO3C001470 MELO3C001487 MELO3C001492 MELO3C001515 MELO3C001518 MELO3C001521 MELO3C001527 MELO3C001532 MELO3C001539 MELO3C001540 MELO3C001541 MELO3C001572 MELO3C001573
MELO3C001589 MELO3C001595 MELO3C001597 MELO3C001600 MELO3C001602 MELO3C001620 MELO3C001631 MELO3C001643 MELO3C001662 MELO3C001668 MELO3C001672 MELO3C001680 MELO3C001682 MELO3C001686 MELO3C001696 MELO3C001699 MELO3C001720 MELO3C001730 MELO3C001733 MELO3C001739 MELO3C001741 MELO3C001748 MELO3C001754 MELO3C001777 MELO3C001796
MELO3C001814 MELO3C001840 MELO3C001842 MELO3C001853 MELO3C001884 MELO3C001924 MELO3C001979 MELO3C002019 MELO3C002042 MELO3C002060 MELO3C002081 MELO3C002095 MELO3C002121 MELO3C002156 MELO3C002176 MELO3C002214 MELO3C002253 MELO3C002296 MELO3C002299 MELO3C002377 MELO3C002441 MELO3C002470 MELO3C002478 MELO3C002529 MELO3C002543
MELO3C002554 MELO3C002570 MELO3C002639 MELO3C002653 MELO3C002689 MELO3C002718 MELO3C002726 MELO3C002727 MELO3C002728 MELO3C002737 MELO3C002759 MELO3C002773 MELO3C002778 MELO3C002820 MELO3C002867 MELO3C002869 MELO3C002875 MELO3C002900 MELO3C002902 MELO3C002906 MELO3C002919 MELO3C002955 MELO3C002958 MELO3C002959 MELO3C002970
MELO3C003091 MELO3C003092 MELO3C003099 MELO3C003101 MELO3C003108 MELO3C003117 MELO3C003131 MELO3C003143 MELO3C003190 MELO3C003192 MELO3C003193 MELO3C003202 MELO3C003216 MELO3C003227 MELO3C003242 MELO3C003262 MELO3C003301 MELO3C003325 MELO3C003327 MELO3C003372 MELO3C003431 MELO3C003434 MELO3C003448 MELO3C003475 MELO3C003482
MELO3C003484 MELO3C003541 MELO3C003546 MELO3C003555 MELO3C003624 MELO3C003651 MELO3C003656 MELO3C003686 MELO3C003715 MELO3C003727 MELO3C003741 MELO3C003746 MELO3C003766 MELO3C003770 MELO3C003772 MELO3C003787 MELO3C003821 MELO3C003842 MELO3C003917 MELO3C003937 MELO3C003938 MELO3C003964 MELO3C004008 MELO3C004016 MELO3C004023
MELO3C004027 MELO3C004035 MELO3C004046 MELO3C004213 MELO3C004224 MELO3C004283 MELO3C004300 MELO3C004323 MELO3C004346 MELO3C004349 MELO3C004363 MELO3C004376 MELO3C004397 MELO3C004418 MELO3C004423 MELO3C004428 MELO3C004440 MELO3C004443 MELO3C004459 MELO3C004466 MELO3C004542 MELO3C004558 MELO3C004570 MELO3C004590 MELO3C004641
MELO3C004650 MELO3C004700 MELO3C004770 MELO3C004780 MELO3C004792 MELO3C004793 MELO3C004811 MELO3C004972 MELO3C004991 MELO3C005016 MELO3C005102 MELO3C005140 MELO3C005203 MELO3C005213 MELO3C005238 MELO3C005264 MELO3C005270 MELO3C005273 MELO3C005307 MELO3C005324 MELO3C005341 MELO3C005349 MELO3C005408 MELO3C005430 MELO3C005440
MELO3C005452 MELO3C005483 MELO3C005485 MELO3C005487 MELO3C005498 MELO3C005514 MELO3C005526 MELO3C005529 MELO3C005584 MELO3C005587 MELO3C005644 MELO3C005650 MELO3C005651 MELO3C005665 MELO3C005683 MELO3C005689 MELO3C005692 MELO3C005696 MELO3C005707 MELO3C005763 MELO3C005771 MELO3C005794 MELO3C005822 MELO3C005828 MELO3C005833
MELO3C005834 MELO3C005844 MELO3C005867 MELO3C005881 MELO3C005882 MELO3C005885 MELO3C005910 MELO3C005924 MELO3C005955 MELO3C005956 MELO3C005989 MELO3C006034 MELO3C006038 MELO3C006053 MELO3C006057 MELO3C006059 MELO3C006068 MELO3C006089 MELO3C006119 MELO3C006171 MELO3C006181 MELO3C006185 MELO3C006205 MELO3C006219 MELO3C006222
MELO3C006228 MELO3C006243 MELO3C006244 MELO3C006250 MELO3C006285 MELO3C006288 MELO3C006292 MELO3C006293 MELO3C006313 MELO3C006337 MELO3C006360 MELO3C006370 MELO3C006380 MELO3C006408 MELO3C006445 MELO3C006454 MELO3C006467 MELO3C006474 MELO3C006487 MELO3C006534 MELO3C006547 MELO3C006571 MELO3C006580 MELO3C006588 MELO3C006617
MELO3C006654 MELO3C006717 MELO3C006723 MELO3C006724 MELO3C006765 MELO3C006816 MELO3C006818 MELO3C006840 MELO3C006899 MELO3C006911 MELO3C006920 MELO3C006942 MELO3C006943 MELO3C006958 MELO3C006961 MELO3C006984 MELO3C007036 MELO3C007073 MELO3C007089 MELO3C007103 MELO3C007108 MELO3C007156 MELO3C007173 MELO3C007194 MELO3C007247
MELO3C007251 MELO3C007324 MELO3C007334 MELO3C007347 MELO3C007377 MELO3C007383 MELO3C007385 MELO3C007454 MELO3C007465 MELO3C007507 MELO3C007581 MELO3C007589 MELO3C007633 MELO3C007704 MELO3C007724 MELO3C007763 MELO3C007764 MELO3C007769 MELO3C007782 MELO3C007790 MELO3C007810 MELO3C007816 MELO3C007836 MELO3C007855 MELO3C007863
MELO3C007889 MELO3C007891 MELO3C007905 MELO3C007906 MELO3C007914 MELO3C007916 MELO3C007920 MELO3C007936 MELO3C007937 MELO3C007943 MELO3C007984 MELO3C008012 MELO3C008040 MELO3C008050 MELO3C008107 MELO3C008128 MELO3C008133 MELO3C008150 MELO3C008186 MELO3C008216 MELO3C008235 MELO3C008258 MELO3C008295 MELO3C008322 MELO3C008325
MELO3C008394 MELO3C008493 MELO3C008501 MELO3C008545 MELO3C008567 MELO3C008575 MELO3C008584 MELO3C008640 MELO3C008693 MELO3C008709 MELO3C008726 MELO3C008773 MELO3C008779 MELO3C008787 MELO3C008795 MELO3C008810 MELO3C008829 MELO3C009023 MELO3C009126 MELO3C009174 MELO3C009199 MELO3C009211 MELO3C009225 MELO3C009228 MELO3C009274
MELO3C009292 MELO3C009303 MELO3C009337 MELO3C009371 MELO3C009381 MELO3C009411 MELO3C009426 MELO3C009458 MELO3C009473 MELO3C009475 MELO3C009479 MELO3C009490 MELO3C009493 MELO3C009495 MELO3C009518 MELO3C009554 MELO3C009564 MELO3C009570 MELO3C009574 MELO3C009608 MELO3C009642 MELO3C009659 MELO3C009682 MELO3C009701 MELO3C009730
MELO3C009768 MELO3C009784 MELO3C009795 MELO3C009824 MELO3C009825 MELO3C009841 MELO3C009862 MELO3C009875 MELO3C009896 MELO3C009901 MELO3C009913 MELO3C009937 MELO3C009939 MELO3C009948 MELO3C009962 MELO3C009972 MELO3C010093 MELO3C010152 MELO3C010179 MELO3C010196 MELO3C010200 MELO3C010250 MELO3C010265 MELO3C010303 MELO3C010318
MELO3C010373 MELO3C010426 MELO3C010456 MELO3C010490 MELO3C010504 MELO3C010507 MELO3C010511 MELO3C010512 MELO3C010533 MELO3C010534 MELO3C010537 MELO3C010538 MELO3C010559 MELO3C010569 MELO3C010601 MELO3C010623 MELO3C010658 MELO3C010712 MELO3C010749 MELO3C010756 MELO3C010814 MELO3C010854 MELO3C010893 MELO3C010895 MELO3C010911
MELO3C010915 MELO3C010940 MELO3C010986 MELO3C010989 MELO3C011018 MELO3C011020 MELO3C011032 MELO3C011056 MELO3C011070 MELO3C011116 MELO3C011123 MELO3C011174 MELO3C011176 MELO3C011200 MELO3C011232 MELO3C011253 MELO3C011275 MELO3C011303 MELO3C011315 MELO3C011389 MELO3C011391 MELO3C011402 MELO3C011419 MELO3C011447 MELO3C011480
MELO3C011497 MELO3C011501 MELO3C011520 MELO3C011539 MELO3C011553 MELO3C011556 MELO3C011590 MELO3C011591 MELO3C011694 MELO3C011737 MELO3C011738 MELO3C011747 MELO3C011762 MELO3C011788 MELO3C011809 MELO3C011842 MELO3C011844 MELO3C011851 MELO3C011855 MELO3C011857 MELO3C011863 MELO3C011885 MELO3C012001 MELO3C012002 MELO3C012023
MELO3C012059 MELO3C012132 MELO3C012180 MELO3C012191 MELO3C012200 MELO3C012201 MELO3C012216 MELO3C012255 MELO3C012261 MELO3C012265 MELO3C012315 MELO3C012317 MELO3C012321 MELO3C012335 MELO3C012369 MELO3C012416 MELO3C012457 MELO3C012501 MELO3C012595 MELO3C012617 MELO3C012630 MELO3C012652 MELO3C012654 MELO3C012698 MELO3C012737
MELO3C012778 MELO3C012785 MELO3C012792 MELO3C012819 MELO3C012833 MELO3C012844 MELO3C012850 MELO3C012891 MELO3C012922 MELO3C012936 MELO3C012961 MELO3C013074 MELO3C013169 MELO3C013187 MELO3C013207 MELO3C013226 MELO3C013309 MELO3C013330 MELO3C013335 MELO3C013340 MELO3C013408 MELO3C013443 MELO3C013453 MELO3C013540 MELO3C013565
MELO3C013607 MELO3C013630 MELO3C013673 MELO3C013674 MELO3C013687 MELO3C013710 MELO3C013712 MELO3C013716 MELO3C013721 MELO3C013737 MELO3C013767 MELO3C013775 MELO3C013776 MELO3C013783 MELO3C013821 MELO3C013863 MELO3C013864 MELO3C013908 MELO3C013921 MELO3C014103 MELO3C014134 MELO3C014151 MELO3C014177 MELO3C014186 MELO3C014227
MELO3C014272 MELO3C014341 MELO3C014363 MELO3C014404 MELO3C014407 MELO3C014423 MELO3C014432 MELO3C014484 MELO3C014499 MELO3C014514 MELO3C014528 MELO3C014532 MELO3C014535 MELO3C014538 MELO3C014552 MELO3C014559 MELO3C014574 MELO3C014596 MELO3C014601 MELO3C014602 MELO3C014649 MELO3C014694 MELO3C014719 MELO3C014815 MELO3C014835
MELO3C014874 MELO3C014914 MELO3C014935 MELO3C014988 MELO3C015041 MELO3C015045 MELO3C015049 MELO3C015067 MELO3C015093 MELO3C015095 MELO3C015108 MELO3C015121 MELO3C015122 MELO3C015169 MELO3C015208 MELO3C015236 MELO3C015252 MELO3C015329 MELO3C015373 MELO3C015382 MELO3C015436 MELO3C015439 MELO3C015451 MELO3C015455 MELO3C015459
MELO3C015512 MELO3C015516 MELO3C015536 MELO3C015608 MELO3C015672 MELO3C015684 MELO3C015697 MELO3C015706 MELO3C015746 MELO3C015799 MELO3C015816 MELO3C015826 MELO3C015830 MELO3C015832 MELO3C015839 MELO3C015864 MELO3C015869 MELO3C015883 MELO3C015921 MELO3C015954 MELO3C016074 MELO3C016081 MELO3C016094 MELO3C016105 MELO3C016138
MELO3C016157 MELO3C016165 MELO3C016176 MELO3C016221 MELO3C016283 MELO3C016291 MELO3C016294 MELO3C016301 MELO3C016326 MELO3C016347 MELO3C016360 MELO3C016367 MELO3C016403 MELO3C016410 MELO3C016411 MELO3C016427 MELO3C016479 MELO3C016575 MELO3C016601 MELO3C016603 MELO3C016632 MELO3C016698 MELO3C016736 MELO3C016741 MELO3C016757
MELO3C016767 MELO3C016777 MELO3C016807 MELO3C016822 MELO3C016877 MELO3C016898 MELO3C016901 MELO3C016943 MELO3C016971 MELO3C016976 MELO3C016981 MELO3C016986 MELO3C017011 MELO3C017013 MELO3C017016 MELO3C017028 MELO3C017040 MELO3C017132 MELO3C017147 MELO3C017148 MELO3C017153 MELO3C017186 MELO3C017189 MELO3C017195 MELO3C017198
MELO3C017216 MELO3C017221 MELO3C017228 MELO3C017250 MELO3C017260 MELO3C017307 MELO3C017336 MELO3C017414 MELO3C017434 MELO3C017438 MELO3C017465 MELO3C017489 MELO3C017517 MELO3C017538 MELO3C017540 MELO3C017544 MELO3C017557 MELO3C017568 MELO3C017580 MELO3C017623 MELO3C017634 MELO3C017673 MELO3C017680 MELO3C017738 MELO3C017824
MELO3C017846 MELO3C017862 MELO3C017896 MELO3C017925 MELO3C017932 MELO3C017935 MELO3C017938 MELO3C017955 MELO3C017967 MELO3C017974 MELO3C018017 MELO3C018039 MELO3C018090 MELO3C018104 MELO3C018129 MELO3C018135 MELO3C018174 MELO3C018240 MELO3C018282 MELO3C018290 MELO3C018328 MELO3C018365 MELO3C018366 MELO3C018372 MELO3C018441
MELO3C018442 MELO3C018450 MELO3C018482 MELO3C018491 MELO3C018501 MELO3C018521 MELO3C018532 MELO3C018551 MELO3C018556 MELO3C018564 MELO3C018583 MELO3C018604 MELO3C018653 MELO3C018741 MELO3C018792 MELO3C018800 MELO3C018808 MELO3C018825 MELO3C018847 MELO3C018941 MELO3C018986 MELO3C019079 MELO3C019157 MELO3C019165 MELO3C019203
MELO3C019206 MELO3C019257 MELO3C019275 MELO3C019280 MELO3C019385 MELO3C019386 MELO3C019515 MELO3C019540 MELO3C019575 MELO3C019633 MELO3C019639 MELO3C019731 MELO3C019734 MELO3C019754 MELO3C019774 MELO3C019777 MELO3C019798 MELO3C019803 MELO3C019826 MELO3C019847 MELO3C019882 MELO3C019897 MELO3C019903 MELO3C019927 MELO3C019942
MELO3C019946 MELO3C019954 MELO3C019970 MELO3C019976 MELO3C019977 MELO3C019990 MELO3C020049 MELO3C020105 MELO3C020109 MELO3C020110 MELO3C020153 MELO3C020203 MELO3C020212 MELO3C020241 MELO3C020245 MELO3C020296 MELO3C020359 MELO3C020400 MELO3C020426 MELO3C020445 MELO3C020462 MELO3C020463 MELO3C020529 MELO3C020560 MELO3C020586
MELO3C020589 MELO3C020611 MELO3C020620 MELO3C020656 MELO3C020677 MELO3C020681 MELO3C020717 MELO3C020751 MELO3C020790 MELO3C020823 MELO3C020849 MELO3C020860 MELO3C020877 MELO3C020905 MELO3C020929 MELO3C020981 MELO3C021014 MELO3C021047 MELO3C021067 MELO3C021083 MELO3C021097 MELO3C021098 MELO3C021128 MELO3C021160 MELO3C021171
MELO3C021206 MELO3C021209 MELO3C021222 MELO3C021273 MELO3C021304 MELO3C021320 MELO3C021359 MELO3C021361 MELO3C021369 MELO3C021384 MELO3C021400 MELO3C021410 MELO3C021417 MELO3C021445 MELO3C021490 MELO3C021612 MELO3C021635 MELO3C021672 MELO3C021693 MELO3C021697 MELO3C021732 MELO3C021751 MELO3C021838 MELO3C021840 MELO3C021845
MELO3C021867 MELO3C021871 MELO3C021887 MELO3C021950 MELO3C021954 MELO3C022011 MELO3C022056 MELO3C022057 MELO3C022064 MELO3C022068 MELO3C022101 MELO3C022149 MELO3C022167 MELO3C022195 MELO3C022198 MELO3C022277 MELO3C022327 MELO3C022357 MELO3C022382 MELO3C022425 MELO3C022504 MELO3C022562 MELO3C022661 MELO3C022704 MELO3C022757
MELO3C022777 MELO3C022820 MELO3C022984 MELO3C023006 MELO3C023015 MELO3C023045 MELO3C023147 MELO3C023171 MELO3C023175 MELO3C023176 MELO3C023207 MELO3C023266 MELO3C023301 MELO3C023306 MELO3C023344 MELO3C023458 MELO3C023469 MELO3C023478 MELO3C023479 MELO3C023516 MELO3C023549 MELO3C023605 MELO3C023628 MELO3C023654 MELO3C023655
MELO3C023765 MELO3C023776 MELO3C023791 MELO3C023807 MELO3C023811 MELO3C023814 MELO3C023841 MELO3C023849 MELO3C023868 MELO3C023874 MELO3C023888 MELO3C023919 MELO3C023940 MELO3C023941 MELO3C024015 MELO3C024022 MELO3C024027 MELO3C024032 MELO3C024082 MELO3C024093 MELO3C024098 MELO3C024106 MELO3C024147 MELO3C024157 MELO3C024175
MELO3C024249 MELO3C024258 MELO3C024296 MELO3C024304 MELO3C024310 MELO3C024325 MELO3C024329 MELO3C024362 MELO3C024451 MELO3C024489 MELO3C024603 MELO3C024652 MELO3C024664 MELO3C024693 MELO3C024715 MELO3C024755 MELO3C024798 MELO3C024809 MELO3C024812 MELO3C024817 MELO3C024881 MELO3C024904 MELO3C024908 MELO3C024913 MELO3C025003
MELO3C025012 MELO3C025038 MELO3C025063 MELO3C025068 MELO3C025165 MELO3C025184 MELO3C025195 MELO3C025238 MELO3C025240 MELO3C025244 MELO3C025259 MELO3C025298 MELO3C025301 MELO3C025303 MELO3C025356 MELO3C025401 MELO3C025447 MELO3C025460 MELO3C025464 MELO3C025473 MELO3C025504 MELO3C025544 MELO3C025563 MELO3C025605 MELO3C025608
MELO3C025616 MELO3C025674 MELO3C025698 MELO3C025719 MELO3C025723 MELO3C025726 MELO3C025731 MELO3C025792 MELO3C025848 MELO3C025858 MELO3C025859 MELO3C025871 MELO3C025907 MELO3C025914 MELO3C025951 MELO3C025963 MELO3C025971 MELO3C025988 MELO3C025997 MELO3C026008 MELO3C026025 MELO3C026031 MELO3C026032 MELO3C026036 MELO3C026038
MELO3C026092 MELO3C026096 MELO3C026106 MELO3C026176 MELO3C026213 MELO3C026229 MELO3C026241 MELO3C026243 MELO3C026279 MELO3C026280 MELO3C026313 MELO3C026316 MELO3C026398 MELO3C026455 MELO3C026481 MELO3C026509 MELO3C026512 MELO3C026515 MELO3C026541 MELO3C026545 MELO3C026546 MELO3C026553 MELO3C026555 MELO3C026591 MELO3C026611
MELO3C026647 MELO3C026667 MELO3C026680 MELO3C026712 MELO3C026740 MELO3C026745 MELO3C026763 MELO3C026872 MELO3C026883 MELO3C026946 MELO3C026986 MELO3C027010 MELO3C027122 MELO3C027196 MELO3C027204 MELO3C027319 MELO3C027375 MELO3C027402 MELO3C027421 MELO3C027422
